Organism: Asparagus officinalis
Source: MapMan bin assignment (PLAZA 5.0)

Enzyme (4):
evm.TU.AsparagusV1_08.3321.V1.1, evm.TU.AsparagusV1_07.757.V1.1, evm.TU.AsparagusV1_07.760.V1.1, evm.TU.AsparagusV1_07.709.V1.1

SAM-dependent carboxyl methyltransferase (1):
evm.TU.AsparagusV1_02.1419.V1.1

2-oxidase (5):
evm.TU.AsparagusV1_02.2224.V1.1, evm.TU.AsparagusV1_01.430.V1.1, evm.TU.AsparagusV1_05.1832.V1.1, evm.TU.AsparagusV1_07.1208.V1.1, evm.TU.AsparagusV1_01.1446.V1.1

MapMan bin: Phytohormone action > gibberellin > modification and degradation
Identifier: 11.6.3
Parent bin: Phytohormone action > gibberellin
Child terms with annotated genes: Phytohormone action > gibberellin > modification and degradation > gibberellin modification enzyme (ELA) (4); Phytohormone action > gibberellin > modification and degradation > SAM-dependent carboxyl methyltransferase (GAMT) (1); Phytohormone action > gibberellin > modification and degradation > gibberellin 2-oxidase (Ga2-Ox) (5)
